Threonine and Lysine Metabolism in Nitriliruptor alkaliphilus DSM 45188
Subsystem of EMBL GEMs Nitriliruptor alkaliphilus DSM 45188, a genome-scale metabolic model of Nitriliruptor alkaliphilus DSM 45188. It holds 13 reactions and 19 genes.
The model file names no subsystems; reactions are grouped by the subsystem or pathway that their identifiers have in BiGG, VMH, KEGG or MetaCyc, so a group may be only a fragment of its pathway.

reaction | equation | compartment | EC | gene rule | PMID
ASPK: Aspartate kinase | L-Aspartate + ATP <=> 4-Phospho-L-aspartate + ADP | cytosol | 2.7.2.4 | WP_052664755.1 | -
ASAD: Aspartate-semialdehyde dehydrogenase | L-Aspartate 4-semialdehyde + NADP+ + Phosphate <=> 4-Phospho-L-aspartate + H+ + NADPH | cytosol | 1.2.1.11 | WP_052664753.1 | -
ATHRDHr: L-allo-threonine dehydrogenase | L-Allo-threonine + NADP+ <=> L-2-Amino-3-oxobutanoate + H+ + NADPH | cytosol | 1.1.1.381 | - | -
HSDy: Homoserine dehydrogenase (NADPH) | L-Homoserine + NADP+ <=> L-Aspartate 4-semialdehyde + H+ + NADPH | cytosol | 1.1.1.3 | WP_052666195.1 | -
DHDPS: Dihydrodipicolinate synthase | L-Aspartate 4-semialdehyde + Pyruvate => 2,3-Dihydrodipicolinate + H+ + 2 H2O | cytosol | - | WP_052666874.1 or WP_052669378.1 or WP_083442179.1 | -
DHDPRy: Dihydrodipicolinate reductase (NADPH) | 2,3-Dihydrodipicolinate + H+ + NADPH => NADP+ + 2,3,4,5-Tetrahydrodipicolinate | cytosol | 1.3.1.26 | WP_052666621.1 | -
THDPS: Tetrahydrodipicolinate succinylase | H2O + Succinyl-CoA + 2,3,4,5-Tetrahydrodipicolinate => CoA + N-Succinyl-2-L-amino-6-oxoheptanedioate | cytosol | 2.3.1.117 | WP_052664330.1 or WP_052666383.1 or WP_083441099.1 | -
SDPTA: Succinyldiaminopimelate transaminase | 2-Oxoglutarate + N-Succinyl-LL-2,6-diaminoheptanedioate <=> L-Glutamate + N-Succinyl-2-L-amino-6-oxoheptanedioate | cytosol | 2.6.1.17 | WP_052666387.1 or WP_083441868.1 | -
HSK: Homoserine kinase | ATP + L-Homoserine => ADP + H+ + O-Phospho-L-homoserine | cytosol | 2.7.1.39 | WP_052666196.1 | -
THRS: Threonine synthase | H2O + O-Phospho-L-homoserine => Phosphate + L-Threonine | cytosol | 4.2.3.1 | WP_083442144.1 | -
SDPDS: Succinyl-diaminopimelate desuccinylase | H2O + N-Succinyl-LL-2,6-diaminoheptanedioate => LL-2,6-Diaminoheptanedioate + Succinate | cytosol | 3.5.1.18 | WP_083441483.1 or WP_083441557.1 or WP_083442194.1 | -
DAPE: Diaminopimelate epimerase | LL-2,6-Diaminoheptanedioate <=> Meso-2,6-Diaminoheptanedioate | cytosol | 5.1.1.7 | WP_052666713.1 | -
DAPDC: Diaminopimelate decarboxylase | Meso-2,6-Diaminoheptanedioate + H+ => CO2 + L-Lysine | cytosol | 4.1.1.20 | WP_052666188.1 | -

Genes: WP_052664753.1, WP_052664755.1, WP_052666188.1, WP_052666713.1, WP_052666621.1, WP_052666874.1, WP_052669378.1, WP_083442179.1, WP_052666195.1, WP_052666196.1, WP_083441483.1, WP_083441557.1, WP_083442194.1, WP_052666387.1, WP_083441868.1, WP_052664330.1, WP_052666383.1, WP_083441099.1, WP_083442144.1